AGORA2 Escherichia coli ERR2221398: Glycerophospholipid metabolism (part 1 of 2)
Organism: Escherichia coli ERR2221398
189 reactions and 27 genes.

- 14-methyl-hexa-decanoyl-ACP + CoA <=> acyl carrier protein + fa12coa,Anteiso-C17:0 CoA Anteisoheptadecanoyl-CoA in the cytosol. 14-methyl-hexa-decanoyl-ACP[acyl-carrier-protein] transferase (EC 2.3.1.180), encoded by ERR2221398.contigs.RAST.CDS.2387.
- 2-methylbutanoyl-CoA(4-) + acyl carrier protein <=> 2-methylbutanoyl-ACP,2-methylbutyryl-ACP + CoA in the cytosol. 2-methylbutanoyl-CoA[acyl-carrier-protein] transferase (EC 2.3.1.180), encoded by ERR2221398.contigs.RAST.CDS.2387.
- 12-methyl-tetra-decanoyl-ACP + CoA <=> acyl carrier protein + fa4coa,Anteiso-C15:0 CoA Anteisopentadecanoyl-CoA in the cytosol. 12-methyl-tetra-decanoyl-ACP[acyl-carrier-protein] transferase (EC 2.3.1.180), encoded by ERR2221398.contigs.RAST.CDS.2387.
- acyl carrier protein + isobutyryl-CoA(4-) <=> 2-methylpropionyl-ACP,isobutyryl-ACP + CoA in the cytosol. 2-methylpropionyl-CoA[acyl-carrier-protein] transferase (EC 2.3.1.180), encoded by ERR2221398.contigs.RAST.CDS.2387.
- 14-methyl-pentadecanoyl-ACP + CoA <=> acyl carrier protein + fa6coa,Iso-C16:0 CoA Isohexadecanoyl-CoA in the cytosol. 14-methyl-pentadecanoyl-ACP[acyl-carrier-protein] transferase (EC 2.3.1.180), encoded by ERR2221398.contigs.RAST.CDS.2387.
- 15-methyl-hexa-decanoyl-ACP + CoA <=> acyl carrier protein + fa11coa, Iso-C17:0 CoA Isoheptadecanoyl-CoA in the cytosol. 15-methyl-hexa-decanoyl-ACP[acyl-carrier-protein] transferase (EC 2.3.1.180), encoded by ERR2221398.contigs.RAST.CDS.2387.
- 13-methyl-tetra-decanoyl-ACP + CoA <=> acyl carrier protein + fa3coa,Iso-C15:0 CoA Isopentadecanoyl-CoA in the cytosol. 13-methyl-tetra-decanoyl-ACP[acyl-carrier-protein] transferase (EC 2.3.1.180), encoded by ERR2221398.contigs.RAST.CDS.2387.
- 12-methyl-tridecanoyl-ACP + CoA <=> acyl carrier protein + fa1coa,Iso-C14:0 CoA Isotetradecanoyl-CoA in the cytosol. 12-methyl-tridecanoyl-ACP[acyl-carrier-protein] transferase (EC 2.3.1.180), encoded by ERR2221398.contigs.RAST.CDS.2387.
- acyl carrier protein + Isovaleryl-CoA <=> 3-methylbutanoyl-ACP,isovaleryl-ACP + CoA in the cytosol. 3-methylbutanoyl-CoA[acyl-carrier-protein] transferase (EC 2.3.1.180), encoded by ERR2221398.contigs.RAST.CDS.2387.
- CoA + Palmitoyl-ACP (n-C16:0ACP) <=> acyl carrier protein + Palmitoyl-CoA (n-C16:0CoA) in the cytosol. hexadecanoyl-ACP[acyl-carrier-protein] transferase (EC 2.3.1.180), encoded by ERR2221398.contigs.RAST.CDS.2387.
- CoA + Octadecanoyl-ACP (n-C18:0ACP) <=> acyl carrier protein + Stearoyl-CoA (n-C18:0CoA) in the cytosol. stearyl-ACP[acyl-carrier-protein] transferase (EC 2.3.1.180), encoded by ERR2221398.contigs.RAST.CDS.2387.
- CoA + Myristoyl-ACP (n-C14:0ACP) <=> acyl carrier protein + Tetradecanoyl-CoA (n-C14:0CoA) in the cytosol. tetradecanoyl-ACP[acyl-carrier-protein] transferase (EC 2.3.1.180), encoded by ERR2221398.contigs.RAST.CDS.2387.
- 1-tetradecanoyl-sn-glycerol 3-phosphate + Tetradecanoyl-CoA (n-C14:0CoA) => CoA + 1,2-ditetradecanoyl-sn-glycerol 3-phosphate in the cytosol. myristoyl-1-acylglycerol-3-phosphate O-acyltransferase (EC 2.3.1.51), encoded by ERR2221398.contigs.RAST.CDS.3720.
- CTP + H+ + 1,2-ditetradecanoyl-sn-glycerol 3-phosphate => CDP-1,2-ditetradecanoylglycerol + Diphosphate in the cytosol. CDP-diacylglycerol synthetase (n-C14:0) (EC 2.7.7.41), encoded by ERR2221398.contigs.RAST.CDS.4825 or ERR2221398.contigs.RAST.CDS.4824.
- CDP-1,2-ditetradecanoylglycerol + H2O => CMP + 2 H+ + 1,2-ditetradecanoyl-sn-glycerol 3-phosphate in the cytosol. CDP-Diacylglycerol pyrophostatase (n-C14:0) (EC 3.6.1.26), encoded by ERR2221398.contigs.RAST.CDS.756.
- CDP-1,2-ditetradecanoylglycerol + Glycerol 3-phosphate => CMP + H+ + Phosphatidylglycerophosphate (ditetradecanoyl, n-C14:0) in the cytosol. Phosphatidylglycerol synthase (n-C14:0) (EC 2.7.8.5), encoded by ERR2221398.contigs.RAST.CDS.3523.
- H2O + Phosphatidylglycerophosphate (ditetradecanoyl, n-C14:0) => Phosphatidylglycerol (ditetradecanoyl, n-C14:0) + phosphate in the cytosol. phosphatidylglycerol phosphate phosphatase (n-C14:0) (EC 3.1.3.27), encoded by ERR2221398.contigs.RAST.CDS.1553 or ERR2221398.contigs.RAST.CDS.1327.
- 2 Phosphatidylglycerol (ditetradecanoyl, n-C14:0) <=> cardiolipin (tetratetradecanoyl, n-C14:0) + Glycerol in the cytosol. myristoyl-cardiolipin synthase (EC 2.7.8.-), encoded by ERR2221398.contigs.RAST.CDS.1361 or ERR2221398.contigs.RAST.CDS.2230.
- 2 Phosphatidylglycerol (dihexadecanoyl, n-C16:0) <=> cardiolipin (tetrahexadecanoyl, n-C16:0) + Glycerol in the cytosol. palmitoyl-cardiolipin synthase (EC 2.7.8.-), encoded by ERR2221398.contigs.RAST.CDS.1361 or ERR2221398.contigs.RAST.CDS.2230.
- 2 Phosphatidylglycerol (dioctadecanoyl, n-C18:0) <=> cardiolipin (tetraoctadecanoyl, n-C18:0) + Glycerol in the cytosol. stearoyl-cardiolipin synthase (EC 2.7.8.-), encoded by ERR2221398.contigs.RAST.CDS.1361 or ERR2221398.contigs.RAST.CDS.2230.
- 2 Phosphatidylglycerol (12-methyl-tetradecanoyl, anteiso-C15) <=> cardiolipin (12-methyl-tetradecanoyl, anteiso-C15) + Glycerol in the cytosol. anteisopentadecanoyl-cardiolipin synthase (EC 2.7.8.-), encoded by ERR2221398.contigs.RAST.CDS.2230 or ERR2221398.contigs.RAST.CDS.1361.
- 2 Phosphatidylglycerol (14-methyl-hexadecanoyl, anteiso-C17) <=> cardiolipin (14-methyl-hexadecanoyl, anteiso-C17) + Glycerol in the cytosol. anteisoheptadecanoyl-cardiolipin synthase (EC 2.7.8.-), encoded by ERR2221398.contigs.RAST.CDS.1361 or ERR2221398.contigs.RAST.CDS.2230.
- 2 Phosphatidylglycerol (12-methyltridecanoyl, iso-C14) <=> cardiolipin (12-methyl-tridecanoyl, iso-C14) + Glycerol in the cytosol. isotetradecanoyl-cardiolipin synthase (EC 2.7.8.-), encoded by ERR2221398.contigs.RAST.CDS.1361 or ERR2221398.contigs.RAST.CDS.2230.
- 2 Phosphatidylglycerol (13-methyltetradecanoyl, iso-C15) <=> cardiolipin (13-methyl-tetradecanoyl, iso-C15) + Glycerol in the cytosol. isopentadecanoyl-cardiolipin synthase (EC 2.7.8.-), encoded by ERR2221398.contigs.RAST.CDS.1361 or ERR2221398.contigs.RAST.CDS.2230.
- 2 Phosphatidylglycerol (14-methylpentadecanoyl, iso-C16) <=> cardiolipin (14-methyl-pentadecanoyl, iso-C16) + Glycerol in the cytosol. isohexadecanoyl-cardiolipin synthase (EC 2.7.8.-), encoded by ERR2221398.contigs.RAST.CDS.1361 or ERR2221398.contigs.RAST.CDS.2230.
- 2 Phosphatidylglycerol (15-methyl-hexadecanoyl, iso-C17) <=> cardiolipin (15-methyl-hexadecanoyl, iso-C17) + Glycerol in the cytosol. isoheptadecanoyl-cardiolipin synthase (EC 2.7.8.-), encoded by ERR2221398.contigs.RAST.CDS.2230 or ERR2221398.contigs.RAST.CDS.1361.
- Glycerol + NAD+ => glycerone + H+ + NADH in the cytosol. Glycerol dehydrogenase (EC 1.1.1.6), encoded by ERR2221398.contigs.RAST.CDS.1072 or ERR2221398.contigs.RAST.CDS.3276.
- ATP + Glycerol => ADP + Glycerol 3-phosphate + H+ in the cytosol. Glycerol Kinase (EC 2.7.1.30), encoded by ERR2221398.contigs.RAST.CDS.748.
- Dodecanoyl-ACP (n-C12:0ACP) + Glycerol 3-phosphate => 1-acyl-sn-glycerol 3-phosphate(2-) + acyl carrier protein in the cytosol. glycerol-3-phosphate acyltransferase (C12:0) (EC 2.3.1.15), encoded by ERR2221398.contigs.RAST.CDS.2100 or (ERR2221398.contigs.RAST.CDS.2389 and ERR2221398.contigs.RAST.CDS.3763).
- 1-acyl-sn-glycerol 3-phosphate(2-) + Dodecanoyl-ACP (n-C12:0ACP) => acyl carrier protein + 1,2-didodecanoyl-sn-glycerol 3-phosphate in the cytosol. 1-tetradecanoyl-sn-glycerol 3-phosphate O-acyltransferase (n-C12:0) (EC 2.3.1.51), encoded by ERR2221398.contigs.RAST.CDS.3720.
- CTP + H+ + 1,2-didodecanoyl-sn-glycerol 3-phosphate => CDP-1,2-didodecanoylglycerol + Diphosphate in the cytosol. CDP-diacylglycerol synthetase (n-C12:0) (EC 2.7.7.41), encoded by ERR2221398.contigs.RAST.CDS.4824 or ERR2221398.contigs.RAST.CDS.4825.
- CDP-1,2-didodecanoylglycerol + H2O => CMP + 2 H+ + 1,2-didodecanoyl-sn-glycerol 3-phosphate in the cytosol. CDP-Diacylglycerol pyrophostatase (n-C12:0) (EC 3.6.1.26), encoded by ERR2221398.contigs.RAST.CDS.756.
- CDP-1,2-didodecanoylglycerol + Glycerol 3-phosphate => CMP + H+ + Phosphatidylglycerophosphate (didodecanoyl, n-C12:0) in the cytosol. Phosphatidylglycerol synthase (n-C12:0) (EC 2.7.8.5), encoded by ERR2221398.contigs.RAST.CDS.3523.
- H2O + Phosphatidylglycerophosphate (didodecanoyl, n-C12:0) => Phosphatidylglycerol (didodecanoyl, n-C12:0) + phosphate in the cytosol. phosphatidylglycerol phosphate phosphatase (n-C14:0) (EC 3.1.3.27), encoded by ERR2221398.contigs.RAST.CDS.1553 or ERR2221398.contigs.RAST.CDS.1327.
- CDP-1,2-didodecanoylglycerol + L-serine => CMP + H+ + phosphatidylserine (didodecanoyl, n-C12:0) in the cytosol. Phosphatidylserine syntase (n-C12:0) (EC 2.7.8.8), encoded by ERR2221398.contigs.RAST.CDS.4493.
- H+ + phosphatidylserine (didodecanoyl, n-C12:0) => CO2 + phosphatidylethanolamine (didodecanoyl, n-C12:0) in the cytosol. Phosphatidylserine decarboxylase (n-C12:0) (EC 4.1.1.65), encoded by ERR2221398.contigs.RAST.CDS.1981.
- 1-acyl-sn-glycerol 3-phosphate(2-) + H2O => laurate + Glycerol 3-phosphate + H+ in the cytosol. Lysophospholipase L1 (2-acylglycerophosphotidate, n-C12:0) (EC 3.1.1.5), encoded by ERR2221398.contigs.RAST.CDS.550.
- Glycerol 3-phosphate + Myristoyl-ACP (n-C14:0ACP) => 1-tetradecanoyl-sn-glycerol 3-phosphate + acyl carrier protein in the cytosol. glycerol-3-phosphate acyltransferase (C14:0) (EC 2.3.1.15), encoded by ERR2221398.contigs.RAST.CDS.2100 or (ERR2221398.contigs.RAST.CDS.3763 and ERR2221398.contigs.RAST.CDS.2389).
- 1-tetradecanoyl-sn-glycerol 3-phosphate + Myristoyl-ACP (n-C14:0ACP) => acyl carrier protein + 1,2-ditetradecanoyl-sn-glycerol 3-phosphate in the cytosol. 1-tetradecanoyl-sn-glycerol 3-phosphate O-acyltransferase (n-C14:0) (EC 2.3.1.51), encoded by ERR2221398.contigs.RAST.CDS.3720.
- 1-tetradecanoyl-sn-glycerol 3-phosphate + H2O => Glycerol 3-phosphate + H+ + tetradecanoate (n-C14:0) in the cytosol. Lysophospholipase L1 (2-acylglycerophosphotidate, n-C14:0) (EC 3.1.1.5), encoded by ERR2221398.contigs.RAST.CDS.550.
- Glycerol 3-phosphate + cis-tetradec-7-enoyl-[acyl-carrier protein] (n-C14:1) => 1-tetradec-7-enoyl-sn-glycerol 3-phosphate + acyl carrier protein in the cytosol. glycerol-3-phosphate acyltransferase (C14:1) (EC 2.3.1.15), encoded by ERR2221398.contigs.RAST.CDS.2100 or (ERR2221398.contigs.RAST.CDS.3763 and ERR2221398.contigs.RAST.CDS.2389).
- 1-tetradec-7-enoyl-sn-glycerol 3-phosphate + cis-tetradec-7-enoyl-[acyl-carrier protein] (n-C14:1) => acyl carrier protein + 1,2-ditetradec-7-enoyl-sn-glycerol 3-phosphate in the cytosol. 1-tetradec-7-enoyl-sn-glycerol 3-phosphate O-acyltransferase (n-C14:1) (EC 2.3.1.51), encoded by ERR2221398.contigs.RAST.CDS.3720.
- CTP + H+ + 1,2-ditetradec-7-enoyl-sn-glycerol 3-phosphate => CDP-1,2-ditetradec-7-enoylglycerol + Diphosphate in the cytosol. CDP-diacylglycerol synthetase (n-C14:1) (EC 2.7.7.41), encoded by ERR2221398.contigs.RAST.CDS.4825 or ERR2221398.contigs.RAST.CDS.4824.
- CDP-1,2-ditetradec-7-enoylglycerol + H2O => CMP + 2 H+ + 1,2-ditetradec-7-enoyl-sn-glycerol 3-phosphate in the cytosol. CDP-Diacylglycerol pyrophostatase (n-C14:1) (EC 3.6.1.26), encoded by ERR2221398.contigs.RAST.CDS.756.
- CDP-1,2-ditetradec-7-enoylglycerol + Glycerol 3-phosphate => CMP + H+ + Phosphatidylglycerophosphate (ditetradec-7-enoyl, n-C14:1) in the cytosol. Phosphatidylglycerol synthase (n-C14:1) (EC 2.7.8.5), encoded by ERR2221398.contigs.RAST.CDS.3523.
- H2O + Phosphatidylglycerophosphate (ditetradec-7-enoyl, n-C14:1) => Phosphatidylglycerol (ditetradec-7-enoyl, n-C14:1) + phosphate in the cytosol. phosphatidylglycerol phosphate phosphatase (n-C14:1) (EC 3.1.3.27), encoded by ERR2221398.contigs.RAST.CDS.1553 or ERR2221398.contigs.RAST.CDS.1327.
- CDP-1,2-ditetradec-7-enoylglycerol + L-serine => CMP + H+ + phosphatidylserine (ditetradec-7-enoyl, n-C14:1) in the cytosol. Phosphatidylserine syntase (n-C14:1) (EC 2.7.8.8), encoded by ERR2221398.contigs.RAST.CDS.4493.
- H+ + phosphatidylserine (ditetradec-7-enoyl, n-C14:1) => CO2 + phosphatidylethanolamine (ditetradec-7-enoyl, n-C14:1) in the cytosol. Phosphatidylserine decarboxylase (n-C14:1) (EC 4.1.1.65), encoded by ERR2221398.contigs.RAST.CDS.1981.
- 1-tetradec-7-enoyl-sn-glycerol 3-phosphate + H2O => Glycerol 3-phosphate + H+ + tetradecenoate (n-C14:1) in the cytosol. Lysophospholipase L1 (2-acylglycerophosphotidate, n-C14:1) (EC 3.1.1.5), encoded by ERR2221398.contigs.RAST.CDS.550.
- Glycerol 3-phosphate + Palmitoyl-ACP (n-C16:0ACP) => 1-hexadecanoyl-sn-glycerol 3-phosphate + acyl carrier protein in the cytosol. glycerol-3-phosphate acyltransferase (C16:0) (EC 2.3.1.15), encoded by ERR2221398.contigs.RAST.CDS.2100 or (ERR2221398.contigs.RAST.CDS.3763 and ERR2221398.contigs.RAST.CDS.2389).
- 1-hexadecanoyl-sn-glycerol 3-phosphate + Palmitoyl-CoA (n-C16:0CoA) => CoA + 1,2-dihexadecanoyl-sn-glycerol 3-phosphate in the cytosol. palmitoyl-1-acylglycerol-3-phosphate O-acyltransferase (EC 2.3.1.51), encoded by ERR2221398.contigs.RAST.CDS.3720.
- CTP + H+ + 1,2-dihexadecanoyl-sn-glycerol 3-phosphate => CDP-1,2-dihexadecanoylglycerol + Diphosphate in the cytosol. CDP-diacylglycerol synthetase (n-C16:0) (EC 2.7.7.41), encoded by ERR2221398.contigs.RAST.CDS.4824 or ERR2221398.contigs.RAST.CDS.4825.
- CDP-1,2-dihexadecanoylglycerol + H2O => CMP + 2 H+ + 1,2-dihexadecanoyl-sn-glycerol 3-phosphate in the cytosol. CDP-Diacylglycerol pyrophostatase (n-C16:0) (EC 3.6.1.26), encoded by ERR2221398.contigs.RAST.CDS.756.
- CDP-1,2-dihexadecanoylglycerol + Glycerol 3-phosphate => CMP + H+ + Phosphatidylglycerophosphate (dihexadecanoyl, n-C16:0) in the cytosol. Phosphatidylglycerol synthase (n-C16:0) (EC 2.7.8.5), encoded by ERR2221398.contigs.RAST.CDS.3523.
- H2O + Phosphatidylglycerophosphate (dihexadecanoyl, n-C16:0) => Phosphatidylglycerol (dihexadecanoyl, n-C16:0) + phosphate in the cytosol. phosphatidylglycerol phosphate phosphatase (n-C16:0) (EC 3.1.3.27), encoded by ERR2221398.contigs.RAST.CDS.1553 or ERR2221398.contigs.RAST.CDS.1327.
- CDP-1,2-dihexadecanoylglycerol + L-serine => CMP + H+ + phosphatidylserine (dihexadecanoyl, n-C16:0) in the cytosol. Phosphatidylserine syntase (n-C16:0) (EC 2.7.8.8), encoded by ERR2221398.contigs.RAST.CDS.4493.
- H+ + phosphatidylserine (dihexadecanoyl, n-C16:0) => CO2 + phosphatidylethanolamine (dihexadecanoyl, n-C16:0) in the cytosol. Phosphatidylserine decarboxylase (n-C16:0) (EC 4.1.1.65), encoded by ERR2221398.contigs.RAST.CDS.1981.
- 1-hexadecanoyl-sn-glycerol 3-phosphate + Palmitoyl-ACP (n-C16:0ACP) => acyl carrier protein + 1,2-dihexadecanoyl-sn-glycerol 3-phosphate in the cytosol. 1-hexadecanoyl-sn-glycerol 3-phosphate O-acyltransferase (n-C16:0) (EC 2.3.1.51), encoded by ERR2221398.contigs.RAST.CDS.3720.
- 1-hexadecanoyl-sn-glycerol 3-phosphate + H2O => Glycerol 3-phosphate + H+ + Hexadecanoate (n-C16:0) in the cytosol. Lysophospholipase L1 (2-acylglycerophosphotidate, n-C16:0) (EC 3.1.1.5), encoded by ERR2221398.contigs.RAST.CDS.550.
- Glycerol 3-phosphate + cis-hexadec-9-enoyl-[acyl-carrier protein] (n-C16:1) => 1-hexadec-9-enoyl-sn-glycerol 3-phosphate + acyl carrier protein in the cytosol. glycerol-3-phosphate acyltransferase (C16:1) (EC 2.3.1.15), encoded by ERR2221398.contigs.RAST.CDS.2100 or (ERR2221398.contigs.RAST.CDS.2389 and ERR2221398.contigs.RAST.CDS.3763).
- 1-hexadec-9-enoyl-sn-glycerol 3-phosphate + cis-hexadec-9-enoyl-[acyl-carrier protein] (n-C16:1) => acyl carrier protein + 1,2-dihexadec-9-enoyl-sn-glycerol 3-phosphate in the cytosol. 1-hexadec-7-enoyl-sn-glycerol 3-phosphate O-acyltransferase (n-C16:1) (EC 2.3.1.51), encoded by ERR2221398.contigs.RAST.CDS.3720.
- CTP + H+ + 1,2-dihexadec-9-enoyl-sn-glycerol 3-phosphate => CDP-1,2-dihexadec-9-enoylglycerol + Diphosphate in the cytosol. CDP-diacylglycerol synthetase (n-C16:1) (EC 2.7.7.41), encoded by ERR2221398.contigs.RAST.CDS.4824 or ERR2221398.contigs.RAST.CDS.4825.
- CDP-1,2-dihexadec-9-enoylglycerol + H2O => CMP + 2 H+ + 1,2-dihexadec-9-enoyl-sn-glycerol 3-phosphate in the cytosol. CDP-Diacylglycerol pyrophostatase (n-C16:1) (EC 3.6.1.26), encoded by ERR2221398.contigs.RAST.CDS.756.
- CDP-1,2-dihexadec-9-enoylglycerol + Glycerol 3-phosphate => CMP + H+ + Phosphatidylglycerophosphate (dihexadec-9-enoyl, n-C16:1) in the cytosol. Phosphatidylglycerol synthase (n-C16:1) (EC 2.7.8.5), encoded by ERR2221398.contigs.RAST.CDS.3523.
- H2O + Phosphatidylglycerophosphate (dihexadec-9-enoyl, n-C16:1) => Phosphatidylglycerol (dihexadec-9-enoyl, n-C16:1) + phosphate in the cytosol. phosphatidylglycerol phosphate phosphatase (n-C16:1) (EC 3.1.3.27), encoded by ERR2221398.contigs.RAST.CDS.1553 or ERR2221398.contigs.RAST.CDS.1327.
- CDP-1,2-dihexadec-9-enoylglycerol + L-serine => CMP + H+ + phosphatidylserine (dihexadec-9-enoyl, n-C16:1) in the cytosol. Phosphatidylserine syntase (n-C16:1) (EC 2.7.8.8), encoded by ERR2221398.contigs.RAST.CDS.4493.
- H+ + phosphatidylserine (dihexadec-9-enoyl, n-C16:1) => CO2 + phosphatidylethanolamine (dihexadec-9enoyl, n-C16:1) in the cytosol. Phosphatidylserine decarboxylase (n-C16:1) (EC 4.1.1.65), encoded by ERR2221398.contigs.RAST.CDS.1981.
- 1-hexadec-9-enoyl-sn-glycerol 3-phosphate + H2O => Glycerol 3-phosphate + H+ + Hexadecenoate (n-C16:1) in the cytosol. Lysophospholipase L1 (2-acylglycerophosphotidate, n-C16:1) (EC 3.1.1.5), encoded by ERR2221398.contigs.RAST.CDS.550.
- Glycerol 3-phosphate + Octadecanoyl-ACP (n-C18:0ACP) => 1-octadecanoyl-sn-glycerol 3-phosphate + acyl carrier protein in the cytosol. glycerol-3-phosphate acyltransferase (C18:0) (EC 2.3.1.15), encoded by ERR2221398.contigs.RAST.CDS.2100 or (ERR2221398.contigs.RAST.CDS.2389 and ERR2221398.contigs.RAST.CDS.3763).
- 1-octadecanoyl-sn-glycerol 3-phosphate + Stearoyl-CoA (n-C18:0CoA) => CoA + 1,2-dioctadecanoyl-sn-glycerol 3-phosphate in the cytosol. stearoyl-1-acylglycerol-3-phosphate O-acyltransferase (EC 2.3.1.51), encoded by ERR2221398.contigs.RAST.CDS.3720.
- CTP + H+ + 1,2-dioctadecanoyl-sn-glycerol 3-phosphate => CDP-1,2-dioctadecanoylglycerol + Diphosphate in the cytosol. CDP-diacylglycerol synthetase (n-C18:0) (EC 2.7.7.41), encoded by ERR2221398.contigs.RAST.CDS.4825 or ERR2221398.contigs.RAST.CDS.4824.
- CDP-1,2-dioctadecanoylglycerol + H2O => CMP + 2 H+ + 1,2-dioctadecanoyl-sn-glycerol 3-phosphate in the cytosol. CDP-Diacylglycerol pyrophostatase (n-C18:0) (EC 3.6.1.26), encoded by ERR2221398.contigs.RAST.CDS.756.
- CDP-1,2-dioctadecanoylglycerol + Glycerol 3-phosphate => CMP + H+ + Phosphatidylglycerophosphate (dioctadecanoyl, n-C18:0) in the cytosol. Phosphatidylglycerol synthase (n-C18:0) (EC 2.7.8.5), encoded by ERR2221398.contigs.RAST.CDS.3523.
- H2O + Phosphatidylglycerophosphate (dioctadecanoyl, n-C18:0) => Phosphatidylglycerol (dioctadecanoyl, n-C18:0) + phosphate in the cytosol. phosphatidylglycerol phosphate phosphatase (n-C18:0) (EC 3.1.3.27), encoded by ERR2221398.contigs.RAST.CDS.1553 or ERR2221398.contigs.RAST.CDS.1327.
- CDP-1,2-dioctadecanoylglycerol + L-serine => CMP + H+ + phosphatidylserine (dioctadecanoyl, n-C18:0) in the cytosol. Phosphatidylserine syntase (n-C18:0) (EC 2.7.8.8), encoded by ERR2221398.contigs.RAST.CDS.4493.
- H+ + phosphatidylserine (dioctadecanoyl, n-C18:0) => CO2 + phosphatidylethanolamine (dioctadecanoyl, n-C18:0) in the cytosol. Phosphatidylserine decarboxylase (n-C18:0) (EC 4.1.1.65), encoded by ERR2221398.contigs.RAST.CDS.1981.
- 1-octadecanoyl-sn-glycerol 3-phosphate + Octadecanoyl-ACP (n-C18:0ACP) => acyl carrier protein + 1,2-dioctadecanoyl-sn-glycerol 3-phosphate in the cytosol. 1-octadecanoyl-sn-glycerol 3-phosphate O-acyltransferase (n-C18:0) (EC 2.3.1.51), encoded by ERR2221398.contigs.RAST.CDS.3720.
- 1-octadecanoyl-sn-glycerol 3-phosphate + H2O => Glycerol 3-phosphate + H+ + octadecanoate (n-C18:0) in the cytosol. Lysophospholipase L1 (2-acylglycerophosphotidate, n-C18:0) (EC 3.1.1.5), encoded by ERR2221398.contigs.RAST.CDS.550.
- Glycerol 3-phosphate + cis-octadec-11-enoyl-[acyl-carrier protein] (n-C18:1) => 1-octadec-11-enoyl-sn-glycerol 3-phosphate + acyl carrier protein in the cytosol. glycerol-3-phosphate acyltransferase (C18:1) (EC 2.3.1.15), encoded by ERR2221398.contigs.RAST.CDS.2100 or (ERR2221398.contigs.RAST.CDS.3763 and ERR2221398.contigs.RAST.CDS.2389).
- 1-octadec-11-enoyl-sn-glycerol 3-phosphate + cis-octadec-11-enoyl-[acyl-carrier protein] (n-C18:1) => acyl carrier protein + 1,2-dioctadec-11-enoyl-sn-glycerol 3-phosphate in the cytosol. 1-octadec-7-enoyl-sn-glycerol 3-phosphate O-acyltransferase (n-C18:1) (EC 2.3.1.51), encoded by ERR2221398.contigs.RAST.CDS.3720.
- CTP + H+ + 1,2-dioctadec-11-enoyl-sn-glycerol 3-phosphate => CDP-1,2-dioctadec-11-enoylglycerol + Diphosphate in the cytosol. CDP-diacylglycerol synthetase (n-C18:1) (EC 2.7.7.41), encoded by ERR2221398.contigs.RAST.CDS.4824 or ERR2221398.contigs.RAST.CDS.4825.
- CDP-1,2-dioctadec-11-enoylglycerol + H2O => CMP + 2 H+ + 1,2-dioctadec-11-enoyl-sn-glycerol 3-phosphate in the cytosol. CDP-Diacylglycerol pyrophostatase (n-C18:1) (EC 3.6.1.26), encoded by ERR2221398.contigs.RAST.CDS.756.
- CDP-1,2-dioctadec-11-enoylglycerol + Glycerol 3-phosphate => CMP + H+ + Phosphatidylglycerophosphate (dioctadec-11-enoyl, n-C18:1) in the cytosol. Phosphatidylglycerol synthase (n-C18:1) (EC 2.7.8.5), encoded by ERR2221398.contigs.RAST.CDS.3523.
- H2O + Phosphatidylglycerophosphate (dioctadec-11-enoyl, n-C18:1) => Phosphatidylglycerol (dioctadec-11-enoyl, n-C18:1) + phosphate in the cytosol. phosphatidylglycerol phosphate phosphatase (n-C18:1) (EC 3.1.3.27), encoded by ERR2221398.contigs.RAST.CDS.1553 or ERR2221398.contigs.RAST.CDS.1327.
- CDP-1,2-dioctadec-11-enoylglycerol + L-serine => CMP + H+ + phosphatidylserine (dioctadec-11-enoyl, n-C18:1) in the cytosol. Phosphatidylserine syntase (n-C18:1) (EC 2.7.8.8), encoded by ERR2221398.contigs.RAST.CDS.4493.
- H+ + phosphatidylserine (dioctadec-11-enoyl, n-C18:1) => CO2 + phosphatidylethanolamine (dioctadec-11-enoyl, n-C18:1) in the cytosol. Phosphatidylserine decarboxylase (n-C18:1) (EC 4.1.1.65), encoded by ERR2221398.contigs.RAST.CDS.1981.
- 1-octadec-11-enoyl-sn-glycerol 3-phosphate + H2O => Glycerol 3-phosphate + H+ + octadecenoate (n-C18:1) in the cytosol. Lysophospholipase L1 (2-acylglycerophosphotidate, n-C18:1) (EC 3.1.1.5), encoded by ERR2221398.contigs.RAST.CDS.550.
- fa4coa,Anteiso-C15:0 CoA Anteisopentadecanoyl-CoA + Glycerol 3-phosphate + H+ => 1-anteisopentadecanoyl-sn-glycerol 3-phosphate (12-methyl-tetradecanoyl, anteiso-C15) + CoA in the cytosol. anteisopentadecanoyl-glycerol-3-phosphate O-acyltransferase (EC 2.3.1.15), encoded by ERR2221398.contigs.RAST.CDS.2100 or (ERR2221398.contigs.RAST.CDS.3763 and ERR2221398.contigs.RAST.CDS.2389).
- 1-anteisopentadecanoyl-sn-glycerol 3-phosphate (12-methyl-tetradecanoyl, anteiso-C15) + fa4coa,Anteiso-C15:0 CoA Anteisopentadecanoyl-CoA => CoA + H+ + 1,2-dianteisopentadecanoyl-sn-glycerol 3-phosphate (12-methyl-tetradecanoyl, anteiso-C15) in the cytosol. anteisopentadecanoyl-1-acylglycerol-3-phosphate O-acyltransferase (EC 2.3.1.51), encoded by ERR2221398.contigs.RAST.CDS.3720.
- CTP + H+ + 1,2-dianteisopentadecanoyl-sn-glycerol 3-phosphate (12-methyl-tetradecanoyl, anteiso-C15) => CDP-1,2-dianteisopentadecanoylglycerol (12-methyl-tetradecanoyl, anteiso-C15) + Diphosphate in the cytosol. anteisopentadecanoyl-phosphatidate cytidylyltransferase (EC 2.7.7.41), encoded by ERR2221398.contigs.RAST.CDS.4824 or ERR2221398.contigs.RAST.CDS.4825.
- CDP-1,2-dianteisopentadecanoylglycerol (12-methyl-tetradecanoyl, anteiso-C15) + Glycerol 3-phosphate => CMP + H+ + Phosphatidylglycerophosphate (12-methyl-tetradecanoyl, anteiso-C15) in the cytosol. anteisopentadecanoyl-CDPdiacylglycerolsn-glycerol-3-phosphate 3-phosphatidyltransferase (EC 2.7.8.5), encoded by ERR2221398.contigs.RAST.CDS.3523.
- H2O + Phosphatidylglycerophosphate (12-methyl-tetradecanoyl, anteiso-C15) => Phosphatidylglycerol (12-methyl-tetradecanoyl, anteiso-C15) + phosphate in the cytosol. anteisopentadecanoyl-Phosphatidylglycerophosphate phosphohydrolase (EC 3.1.3.27), encoded by ERR2221398.contigs.RAST.CDS.1553 or ERR2221398.contigs.RAST.CDS.1327.
- CDP-1,2-dianteisopentadecanoylglycerol (12-methyl-tetradecanoyl, anteiso-C15) + L-serine => CMP + H+ + Phosphatidylserine (12-methyl-tetradecanoyl, anteiso-C15) in the cytosol. anteisopentadecanoyl-CDPdiacylglycerol-serine O-phosphatidyltransferase (EC 2.7.8.8), encoded by ERR2221398.contigs.RAST.CDS.4493.
- H+ + Phosphatidylserine (12-methyl-tetradecanoyl, anteiso-C15) => CO2 + Phosphatidylethanolamine (12-methyl-tetradecanoyl, anteiso-C15) in the cytosol. anteisopentadecanoyl-phosphatidylserine decarboxylase (EC 4.1.1.65), encoded by ERR2221398.contigs.RAST.CDS.1981.
- fa12coa,Anteiso-C17:0 CoA Anteisoheptadecanoyl-CoA + Glycerol 3-phosphate => 1-anteisoheptadecanoyl-sn-glycerol 3-phosphate (14-methyl-hexadecanoyl, anteiso-C17) + CoA in the cytosol. anteisoheptadecanoyl-glycerol-3-phosphate O-acyltransferase (EC 2.3.1.15), encoded by ERR2221398.contigs.RAST.CDS.2100 or (ERR2221398.contigs.RAST.CDS.3763 and ERR2221398.contigs.RAST.CDS.2389).
- 1-anteisoheptadecanoyl-sn-glycerol 3-phosphate (14-methyl-hexadecanoyl, anteiso-C17) + fa12coa,Anteiso-C17:0 CoA Anteisoheptadecanoyl-CoA => CoA + 1,2-dianteisoheptadecanoyl-sn-glycerol 3-phosphate (14-methyl-hexadecanoyl, anteiso-C17) in the cytosol. anteisoheptadecanoyl-1-acylglycerol-3-phosphate O-acyltransferase (EC 2.3.1.51), encoded by ERR2221398.contigs.RAST.CDS.3720.
- CTP + H+ + 1,2-dianteisoheptadecanoyl-sn-glycerol 3-phosphate (14-methyl-hexadecanoyl, anteiso-C17) => CDP-1,2-dianteisoheptadecanoylglycerol (14-methyl-hexadecanoyl, anteiso-C17) + Diphosphate in the cytosol. anteisoheptadecanoyl-phosphatidate cytidylyltransferase (EC 2.7.7.41), encoded by ERR2221398.contigs.RAST.CDS.4825 or ERR2221398.contigs.RAST.CDS.4824.